Pyruvate metabolism - Sphingopyxis indica
KEGG pathway sina00620
Organism: Sphingopyxis indica (Prokaryotes > Bacteria > Alphaproteobacteria > Sphingopyxis)
Genes are placed on KEGG's reference pathway by orthology. The organism may not use every step.
Only part of this genome's gene assignments is listed here.
Class: Metabolism > Carbohydrate metabolism

Pyruvate oxidation, pyruvate => acetyl-CoA (module M00307, complete in this genome)
Step 1: Pyruvate + Thiamin diphosphate => 2-(alpha-Hydroxyethyl)thiamine diphosphate. Pyruvate + Thiamin diphosphate <=> 2-(alpha-Hydroxyethyl)thiamine diphosphate + CO2 (R00014, EC 1.2.4.1). Catalysed by pyruvate dehydrogenase E1 component subunit alpha: pdhA (KNJ79_11615); pyruvate dehydrogenase E1 component subunit beta: KNJ79_11610.
Step 2: 2-(alpha-Hydroxyethyl)thiamine diphosphate + Enzyme N6-(lipoyl)lysine <=> [Dihydrolipoyllysine-residue acetyltransferase] S-acetyldihydrolipoyllysine + Thiamin diphosphate (R03270, EC 1.2.4.1). Catalysed by pyruvate dehydrogenase E1 component subunit alpha: pdhA; pyruvate dehydrogenase E1 component subunit beta: KNJ79_11610.
Step 3: [Dihydrolipoyllysine-residue acetyltransferase] S-acetyldihydrolipoyllysine <=> Acetyl-CoA + Enzyme N6-(dihydrolipoyl)lysine. Acetyl-CoA + Enzyme N6-(dihydrolipoyl)lysine <=> CoA + [Dihydrolipoyllysine-residue acetyltransferase] S-acetyldihydrolipoyllysine (R02569, EC 2.3.1.12). Catalysed by pyruvate dehydrogenase E2 component (dihydrolipoyllysine-residue acetyltransferase): KNJ79_09790.
Alternative to steps 1-3: Pyruvate => Acetyl-CoA. Pyruvate + CoA + NAD+ <=> Acetyl-CoA + CO2 + NADH + H+ (R00209, EC 1.2.1.104). Catalysed by pyruvate dehydrogenase E1 component subunit alpha: pdhA; pyruvate dehydrogenase E1 component subunit beta: KNJ79_11610; dihydrolipoyl dehydrogenase: lpdA (KNJ79_09800), lpdA (KNJ79_16580); pyruvate dehydrogenase E2 component (dihydrolipoyllysine-residue acetyltransferase): KNJ79_09790. Alternatively: 2 Reduced ferredoxin + Acetyl-CoA + CO2 + 2 H+ <=> 2 Oxidized ferredoxin + Pyruvate + CoA (R01196, EC 1.2.7.11). Catalysed by 2-oxoglutarate/2-oxoacid ferredoxin oxidoreductase subunit alpha: KNJ79_09905; 2-oxoglutarate/2-oxoacid ferredoxin oxidoreductase subunit beta: KNJ79_09910.
Step 4: Enzyme N6-(dihydrolipoyl)lysine <=> Enzyme N6-(lipoyl)lysine. Enzyme N6-(dihydrolipoyl)lysine + NAD+ <=> Enzyme N6-(lipoyl)lysine + NADH + H+ (R07618, EC 1.8.1.4). Catalysed by dihydrolipoyl dehydrogenase: lpdA.

Phosphate acetyltransferase-acetate kinase pathway, acetyl-CoA => acetate (module M00579, complete in this genome)
Step 1: Acetyl-CoA <=> Acetyl phosphate. Acetyl-CoA + Orthophosphate <=> CoA + Acetyl phosphate (R00230, EC 2.3.1.8). Catalysed by phosphate acetyltransferase: KNJ79_09140.
Step 2: Acetyl phosphate <=> Acetate. ATP + Acetate <=> ADP + Acetyl phosphate (R00315, EC 2.7.2.1). Catalysed by acetate kinase: KNJ79_09145.

CAM (Crassulacean acid metabolism), dark (module M00168, complete in this genome)
Step 1: Phosphoenolpyruvate + CO2 => Oxaloacetate. Orthophosphate + Oxaloacetate <=> H2O + Phosphoenolpyruvate + CO2 (R00345, EC 4.1.1.31). Catalysed by phosphoenolpyruvate carboxylase: ppc (KNJ79_01325).
Step 2: Oxaloacetate <=> (S)-Malate. (S)-Malate + NAD+ <=> Oxaloacetate + NADH + H+ (R00342, EC 1.1.1.37). Catalysed by malate dehydrogenase: mdh (KNJ79_16615).

CAM (Crassulacean acid metabolism), light (module M00169, complete in this genome)
Step 1: (S)-Malate <=> Pyruvate + CO2. (S)-Malate + NADP+ <=> Pyruvate + CO2 + NADPH + H+ (R00216, EC 1.1.1.40). Catalysed by malate dehydrogenase (oxaloacetate-decarboxylating)(NADP+): KNJ79_21655.
Step 2: Pyruvate <=> Phosphoenolpyruvate. ATP + Pyruvate + Orthophosphate <=> AMP + Phosphoenolpyruvate + Diphosphate (R00206, EC 2.7.9.1). Catalysed by pyruvate, orthophosphate dikinase: ppdK (KNJ79_08110).

Further reactions
Phosphoenolpyruvate => Pyruvate. ATP + Pyruvate <=> ADP + Phosphoenolpyruvate (R00200, EC 2.7.1.40). Catalysed by pyruvate kinase: pyk (KNJ79_14235).
Acetate <=> Acetyl-CoA. ATP + Acetate + CoA <=> ADP + Acetyl-CoA + Orthophosphate (R00229, EC 6.2.1.13). Catalysed by acetate---CoA ligase (ADP-forming): KNJ79_13910.
Acetate <=> Acetyl adenylate. ATP + Acetate <=> Diphosphate + Acetyl adenylate (R00316, EC 6.2.1.1). Catalysed by acetyl-CoA synthetase: acs (KNJ79_12610).
Acetyl adenylate <=> Acetyl-CoA. Acetyl adenylate + CoA <=> AMP + Acetyl-CoA (R00236, EC 6.2.1.1). Catalysed by acetyl-CoA synthetase: acs.
Acetyl-CoA => Acetoacetyl-CoA. 2 Acetyl-CoA <=> CoA + Acetoacetyl-CoA (R00238, EC 2.3.1.9). Catalysed by acetyl-CoA C-acetyltransferase: KNJ79_02875, KNJ79_03105, KNJ79_05720, KNJ79_08735, KNJ79_09125, KNJ79_09835, KNJ79_12605, KNJ79_14745.
Acetyl-CoA => (S)-Malate. (S)-Malate + CoA <=> Acetyl-CoA + H2O + Glyoxylate (R00472, EC 2.3.3.9). Catalysed by malate synthase: KNJ79_14915.
Acetyl-CoA => Malonyl-CoA. ATP + Acetyl-CoA + HCO3- <=> ADP + Orthophosphate + Malonyl-CoA (R00742, EC 6.4.1.2). Catalysed by acetyl-CoA carboxylase, biotin carboxylase subunit: accC (KNJ79_06280); acetyl-CoA carboxylase carboxyl transferase subunit alpha: KNJ79_12550; acetyl-CoA carboxylase carboxyl transferase subunit beta: accD (KNJ79_10430); acetyl-CoA carboxylase biotin carboxyl carrier protein: accB (KNJ79_06285).
Acetyl-CoA => alpha-Isopropylmalate. alpha-Isopropylmalate + CoA <=> Acetyl-CoA + 3-Methyl-2-oxobutanoic acid + H2O (R01213, EC 2.3.3.13). Catalysed by 2-isopropylmalate synthase: leuA (KNJ79_07780).
Oxaloacetate <=> Phosphoenolpyruvate. ATP + Oxaloacetate <=> ADP + Phosphoenolpyruvate + CO2 (R00341, EC 4.1.1.49). Catalysed by phosphoenolpyruvate carboxykinase (ATP): KNJ79_17045.
Phosphoenolpyruvate => Pyruvate. Nucleoside triphosphate + Pyruvate <=> NDP + Phosphoenolpyruvate (R02320, EC 2.7.1.40). Catalysed by pyruvate kinase: pyk.
(S)-Malate <=> Fumarate. (S)-Malate <=> Fumarate + H2O (R01082, EC 4.2.1.2). Catalysed by fumarate hydratase, class I: KNJ79_03630; fumarate hydratase, class II: fumC (KNJ79_02905).
(S)-Lactate => Pyruvate. (S)-Lactate + 2 Ferricytochrome c <=> Pyruvate + 2 Ferrocytochrome c + 2 H+ (R00196, EC 1.1.2.3). Catalysed by L-lactate dehydrogenase (cytochrome): KNJ79_12850.
(S)-Lactate => Acetate. (S)-Lactate + Oxygen <=> Acetate + CO2 + H2O (R00319, EC 1.13.12.4). Catalysed by lactate 2-monooxygenase: KNJ79_15320.
Acetaldehyde <=> Acetyl-CoA. Acetaldehyde + CoA + NAD+ <=> Acetyl-CoA + NADH + H+ (R00228, EC 1.2.1.10). Catalysed by acetaldehyde dehydrogenase: KNJ79_18295.
Acetaldehyde <=> Acetate. Acetaldehyde + NAD+ + H2O <=> Acetate + NADH + H+ (R00710, EC 1.2.1.3). Catalysed by aldehyde dehydrogenase (NAD+): KNJ79_03860.
Acetaldehyde <=> Acetate. Acetaldehyde + NADP+ + H2O <=> Acetate + NADPH + H+ (R00711, EC 1.2.1.-). Catalysed by aldehyde dehydrogenase: KNJ79_07520.
Ethanol <=> Acetaldehyde. Ethanol + NAD+ <=> Acetaldehyde + NADH + H+ (R00754, EC 1.1.1.1). Catalysed by S-(hydroxymethyl)glutathione dehydrogenase / alcohol dehydrogenase: KNJ79_01370, KNJ79_12730.
(R)-S-Lactoylglutathione => (R)-Lactate. (R)-S-Lactoylglutathione + H2O <=> Glutathione + (R)-Lactate (R01736, EC 3.1.2.6). Catalysed by hydroxyacylglutathione hydrolase: KNJ79_11950, gloB (KNJ79_12970).
(R)-S-Lactoylglutathione <=> Methylglyoxal. (R)-S-Lactoylglutathione <=> Glutathione + Methylglyoxal (R02530, EC 4.4.1.5). Catalysed by lactoylglutathione lyase: KNJ79_12965.

Modules complete in this genome
Phosphate acetyltransferase-acetate kinase pathway, acetyl-CoA => acetate (M00579)
CAM (Crassulacean acid metabolism), dark (M00168)
Pyruvate oxidation, pyruvate => acetyl-CoA (M00307)
CAM (Crassulacean acid metabolism), light (M00169)
